Tetrahydrofolate biosynthesis in Phocaeicola coprophilus DSM 18228 = JCM 13818

Class: Cofactor biosynthesis. Proteins placed by automatic annotation (unreviewed entries).

Sub-pathway: 2-amino-4-hydroxy-6-hydroxymethyl-7,8-dihydropteridine diphosphate from 7,8-dihydroneopterin triphosphate
Step 3 of 4: dihydroneopterin aldolase (EC 4.1.2.25). Genes: folB (BACCOPRO_03793, S0FCN7)
  7,8-dihydroneopterin = 6-hydroxymethyl-7,8-dihydropterin + glycolaldehyde [RHEA:10540]

Sub-pathway: 5,6,7,8-tetrahydrofolate from 7,8-dihydrofolate
Step 1 of 1: dihydrofolate reductase (EC 1.5.1.3). Genes: folA (BACCOPRO_02426, S0F9Z7)
  (6S)-5,6,7,8-tetrahydrofolate + NADP(+) = 7,8-dihydrofolate + NADPH + H(+) [RHEA:15009]

Not placed at a step:
Other members. Genes: folK (BACCOPRO_00191, S0F428), BACCOPRO_02575 (S0FB87)
